One subsystem of AGORA2 Blautia wexlerae ERR1022377, a genome-scale metabolic model of Blautia wexlerae ERR1022377, version 2.01: 7 reactions and 9 genes.

- Water + N6-Acetyl-LL-2,6-diaminoheptanedioate <-> LL-2,6-Diaminoheptanedioate + Acetate in the cytosol. N-acetyl-L,L-diaminopimelate deacetylase (EC 3.5.1.47), encoded by ERR1022377.contigs.RAST.CDS.280.
- LL-2,6-Diaminoheptanedioate + 2-Oxoglutarate <-> L-glutamate + Water + proton + 2,3,4,5-Tetrahydrodipicolinate in the cytosol. L,L-diaminopimelate aminotransferase (EC 2.6.1.83), encoded by ERR1022377.contigs.RAST.CDS.859.
- 2-Oxoglutarate + N-Succinyl-LL-2,6-diaminoheptanedioate <-> L-glutamate + N-Succinyl-2-L-amino-6-oxoheptanedioate in the cytosol. succinyldiaminopimelate transaminase (EC 2.6.1.17), encoded by ERR1022377.contigs.RAST.CDS.1032.
- LL-2,6-Diaminoheptanedioate <-> meso-2,6-Diaminoheptanedioate in the cytosol. diaminopimelate epimerase (EC 5.1.1.7), encoded by ERR1022377.contigs.RAST.CDS.766 or ERR1022377.contigs.RAST.CDS.3272.
- meso-2,6-Diaminoheptanedioate + proton -> Carbon dioxide + L-lysine in the cytosol. diaminopimelate decarboxylase (EC 4.1.1.20), encoded by ERR1022377.contigs.RAST.CDS.3996 or ERR1022377.contigs.RAST.CDS.405.
- proton + L-lysine -> 1,5-Diaminopentane + Carbon dioxide in the cytosol. lysine decarboxylase (EC 4.1.1.18), encoded by ERR1022377.contigs.RAST.CDS.3873 or ERR1022377.contigs.RAST.CDS.1495.
- L-2-Amino-6-oxopimelate -> Water + proton + 2,3,4,5-Tetrahydrodipicolinate in the cytosol. L-2-Amino-6-oxopimelate conversion to 2,3,4,5-Tetrahydrodipicolinate (spontaneous), no gene assigned.

Genes: ERR1022377.contigs.RAST.CDS.859, ERR1022377.contigs.RAST.CDS.280, ERR1022377.contigs.RAST.CDS.3996, ERR1022377.contigs.RAST.CDS.405, ERR1022377.contigs.RAST.CDS.766, ERR1022377.contigs.RAST.CDS.3272, ERR1022377.contigs.RAST.CDS.3873, ERR1022377.contigs.RAST.CDS.1495, ERR1022377.contigs.RAST.CDS.1032

Subsystem: Lysine metabolism